Pseudomonas_chlororaphis_subsp__chlororaphis_GP72_SEED_model (auz107/DS_Lab): Glycolysis / Gluconeogenesis
Organism: Pseudomonas chlororaphis
18 reactions and 32 genes.
The model file names no subsystems; reactions are grouped by the subsystem or pathway that their identifiers have in BiGG, VMH, KEGG or MetaCyc, so a group may be only a fragment of its pathway.

1. 2-Phospho-D-glycerate hydro-lyase, EC 4.2.1.11
   2-Phospho-D-glycerate <=> H2O + Phosphoenolpyruvate  (cytosol_0)
   Genes: kb|g.24349.CDS.5039

2. ATP:pyruvate O2-phosphotransferase, EC 2.7.1.40
   ATP + Pyruvate <=> Phosphoenolpyruvate + ADP  (cytosol_0)
   Genes: kb|g.24349.CDS.438 or kb|g.24349.CDS.2940

3. alpha-D-Glucose 1-phosphate 1,6-phosphomutase, EC 5.4.2.2
   Glucose-1-phosphate <=> D-glucose-6-phosphate  (cytosol_0)
   Genes: kb|g.24349.CDS.3004

4. alpha-D-Glucose 6-phosphate ketol-isomerase, EC 5.1.3.15
   D-glucose-6-phosphate <=> beta-D-Glucose 6-phosphate  (cytosol_0)
   Genes: kb|g.24349.CDS.3992

5. beta-D-Glucose 6-phosphate ketol-isomerase, EC 5.3.1.9
   beta-D-Glucose 6-phosphate <=> D-fructose-6-phosphate  (cytosol_0)
   Genes: kb|g.24349.CDS.3992

6. ATP:D-glucose 6-phosphotransferase, EC 2.7.1.1
   ATP + beta-D-Glucose <=> beta-D-Glucose 6-phosphate + ADP  (cytosol_0)
   Genes: kb|g.24349.CDS.2441

7. Ethanol:NAD+ oxidoreductase, EC 1.1.1.1
   Ethanol + NAD <=> H+ + NADH + Acetaldehyde  (cytosol_0)
   Genes: kb|g.24349.CDS.3460 or kb|g.24349.CDS.1782 or kb|g.24349.CDS.3301 or kb|g.24349.CDS.74 or kb|g.24349.CDS.2527 or kb|g.24349.CDS.1727 or kb|g.24349.CDS.654

8. Acetaldehyde:NAD+ oxidoreductase, EC 1.2.1.3
   H2O + NAD + Acetaldehyde => 2 H+ + NADH + Acetate  (cytosol_0)
   Genes: kb|g.24349.CDS.1002 or kb|g.24349.CDS.5391 or kb|g.24349.CDS.3811 or kb|g.24349.CDS.2462 or kb|g.24349.CDS.2749 or kb|g.24349.CDS.1685 or kb|g.24349.CDS.5347

9. Acetate:CoA ligase (AMP-forming), EC 6.2.1.1
   H+ + ATP + Acetate + CoA <=> AMP + PPi + Acetyl-CoA  (cytosol_0)
   Genes: kb|g.24349.CDS.3786

10. acetyl-CoA:enzyme N6-(dihydrolipoyl)lysine S-acetyltransferase, EC 2.3.1.12
   Dihydrolipoamide + Acetyl-CoA <=> CoA + S-Acetyldihydrolipoamide  (cytosol_0)
   Genes: kb|g.24349.CDS.4911

11. 2-(alpha-Hydroxyethyl)thiamine diphosphate:lipoamide, EC 1.2.4.1
   Lipoamide + 2-Hydroxyethyl-ThPP <=> S-Acetyldihydrolipoamide + TPP  (cytosol_0)
   Genes: kb|g.24349.CDS.4805

12. pyruvate:thiamin diphosphate acetaldehydetransferase, EC 2.2.1.6
   H+ + Pyruvate + TPP => 2-Hydroxyethyl-ThPP + CO2  (cytosol_0)
   Genes: (kb|g.24349.CDS.3712 and kb|g.24349.CDS.3307) or kb|g.24349.CDS.4805

13. 2-Phospho-D-glycerate 2,3-phosphomutase, EC 5.4.2.4
   2-Phospho-D-glycerate <=> 3-Phosphoglycerate  (cytosol_0)
   Genes: kb|g.24349.CDS.1253

14. ATP:3-phospho-D-glycerate 1-phosphotransferase, EC 2.7.2.3
   H+ + ATP + 3-Phosphoglycerate <=> ADP + 1,3-Bisphospho-D-glycerate  (cytosol_0)
   Genes: kb|g.24349.CDS.4743

15. D-Glyceraldehyde-3-phosphate:NADP+ oxidoreductase(phosphorylating), EC 1.2.1.13
   1,3-Bisphospho-D-glycerate + NADPH => Glyceraldehyde3-phosphate + NADP + Phosphate  (cytosol_0)
   Genes: kb|g.24349.CDS.5394

16. D-Glyceraldehyde-3-phosphate:NAD+ oxidoreductase(phosphorylating), EC 1.2.1.13
   Glyceraldehyde3-phosphate + Phosphate + NAD <=> NADH + 1,3-Bisphospho-D-glycerate  (cytosol_0)
   Genes: kb|g.24349.CDS.2062

17. D-Glyceraldehyde-3-phosphate ketol-isomerase, EC 5.3.1.1
   Glyceraldehyde3-phosphate <=> Glycerone-phosphate  (cytosol_0)
   Genes: kb|g.24349.CDS.612 or kb|g.24349.CDS.890

18. ATP:oxaloacetate carboxy-lyase (transphosphorylating), EC 4.1.1.49
   H+ + ATP + Oxaloacetate => CO2 + Phosphoenolpyruvate + ADP  (cytosol_0)
   Genes: kb|g.24349.CDS.1886

Genes: kb|g.24349.CDS.5039, kb|g.24349.CDS.3004, kb|g.24349.CDS.1002, kb|g.24349.CDS.5391, kb|g.24349.CDS.3811, kb|g.24349.CDS.2462, kb|g.24349.CDS.2749, kb|g.24349.CDS.1685, kb|g.24349.CDS.5347, kb|g.24349.CDS.3992, kb|g.24349.CDS.5394, kb|g.24349.CDS.3712, kb|g.24349.CDS.3307, kb|g.24349.CDS.4805, kb|g.24349.CDS.2062, kb|g.24349.CDS.3786, kb|g.24349.CDS.2441, kb|g.24349.CDS.3460, kb|g.24349.CDS.1782, kb|g.24349.CDS.3301, kb|g.24349.CDS.74, kb|g.24349.CDS.2527, kb|g.24349.CDS.1727, kb|g.24349.CDS.654, kb|g.24349.CDS.4911, kb|g.24349.CDS.1253, kb|g.24349.CDS.438, kb|g.24349.CDS.2940, kb|g.24349.CDS.1886, kb|g.24349.CDS.4743, kb|g.24349.CDS.612, kb|g.24349.CDS.890